A KEGG organism pathway
Organism: Glutamicibacter mysorens (Prokaryotes > Bacteria > Actinomycetota > Glutamicibacter)
Genes are placed on KEGG's reference pathway by orthology. The organism may not use every step.

## Genes
* pcrA (XH9_05845): DNA helicase PcrA [K03657; EC 5.6.2.4]
* XH9_14815: ATP-dependent helicase [K03657; EC 5.6.2.4]
* XH9_14830: ATP-dependent DNA helicase UvrD2 [K03657; EC 5.6.2.4]
* xseA (XH9_14340): exodeoxyribonuclease VII large subunit [K03601; EC 3.1.11.6]
* XH9_14335: exodeoxyribonuclease VII small subunit [K03602; EC 3.1.11.6]
* XH9_08700: single-stranded DNA-binding protein [K03111]
* ssb (XH9_16370): single-stranded DNA-binding protein [K03111]
* dnaE (XH9_15175): DNA polymerase III subunit alpha [K02337; EC 2.7.7.7]
* dnaN (XH9_08520): DNA polymerase III subunit beta [K02338; EC 2.7.7.7]
* XH9_07025: DNA polymerase III subunit gamma and tau [K02343; EC 2.7.7.7]
* holA (XH9_00170): DNA polymerase III subunit delta [K02340; EC 2.7.7.7]
* XH9_06170: DNA polymerase III subunit delta' [K02341; EC 2.7.7.7]
* XH9_02200: exonuclease domain-containing protein [K02342; EC 2.7.7.7]
* XH9_14800: 3'-5' exonuclease [K02342; EC 2.7.7.7]
* ligA (XH9_04380): NAD-dependent DNA ligase LigA [K01972; EC 6.5.1.2]

The pathway described above: Mismatch repair - Glutamicibacter mysorens
KEGG pathway gmy03430
Class: Genetic Information Processing > Replication and repair
